Organism: Thermocatellispora tengchongensis. Proteins placed by automatic annotation (unreviewed entries).

Sub-pathway: L-glutamate 5-semialdehyde from L-glutamate
Step 1 of 2: glutamate 5-kinase (EC 2.7.2.11). Genes: proB (HNP84_004777, A0A840PAZ9)
  L-glutamate + ATP = L-glutamyl 5-phosphate + ADP [RHEA:14877]
Step 2 of 2: glutamate-5-semialdehyde dehydrogenase (EC 1.2.1.41). Genes: proA (HNP84_004778, A0A840P6U8)
  L-glutamate 5-semialdehyde + phosphate + NADP(+) = L-glutamyl 5-phosphate + NADPH + H(+) [RHEA:19541]

Sub-pathway: L-proline from L-glutamate 5-semialdehyde
Step 1 of 1: pyrroline-5-carboxylate reductase (EC 1.5.1.2). Genes: proC (HNP84_007459, A0A840PKW4)
  L-proline + NADP(+) = (S)-1-pyrroline-5-carboxylate + NADPH + 2 H(+) [RHEA:14109]
  L-proline + NAD(+) = (S)-1-pyrroline-5-carboxylate + NADH + 2 H(+) [RHEA:14105]

Not placed at a step:
Other members. Genes: HNP84_002746 (A0A840PAJ9)

Pathway: L-proline biosynthesis (amino-acid biosynthesis) in Thermocatellispora tengchongensis.
